# Lipid metabolism > glycerolipid metabolism > cardiolipin biosynthesis

Organism: Cucumis sativus
Source: MapMan bin assignment (MapMan store resource 536)

Lipid metabolism > glycerolipid metabolism > cardiolipin biosynthesis > cardiolipin synthase (1):
- csav3_6g049130

Lipid metabolism > glycerolipid metabolism > cardiolipin biosynthesis > cardiolipin deacylase (1):
- csav3_2g029300

Identifier: 5.2.8
Parent bin: Lipid metabolism > glycerolipid metabolism
Child terms with annotated genes: Lipid metabolism > glycerolipid metabolism > cardiolipin biosynthesis > cardiolipin synthase (1); Lipid metabolism > glycerolipid metabolism > cardiolipin biosynthesis > cardiolipin deacylase (1)
